Organism: Eragrostis curvula
Source: MapMan bin assignment (PLAZA 5.0)

Genes assigned to this bin (5):
EJB05_08781, EJB05_19451, EJB05_08824, EJB05_08823, EJB05_11557

MapMan bin: Secondary metabolism > terpenoids > isoprenyl diphosphate biosynthesis > isoprenyl diphosphate synthase (IDS)
Identifier: 9.1.3.3
Parent bin: Secondary metabolism > terpenoids > isoprenyl diphosphate biosynthesis
